Pathway: Citrate cycle (TCA cycle) - Pseudonocardia autotrophica
KEGG pathway paut00020
Organism: Pseudonocardia autotrophica (Prokaryotes > Bacteria > Actinomycetota > Pseudonocardia)
The steps and any description are KEGG's general ones. This genome's genes are matched to them by orthology.
Class: Metabolism > Carbohydrate metabolism

The citrate cycle (TCA cycle, Krebs cycle) is an important aerobic pathway for the final steps of the oxidation of carbohydrates and fatty acids. The cycle starts with acetyl-CoA, the activated form of acetate, derived from glycolysis and pyruvate oxidation for carbohydrates and from beta oxidation of fatty acids. The two-carbon acetyl group in acetyl-CoA is transferred to the four-carbon compound of oxaloacetate to form the six-carbon compound of citrate. In a series of reactions two carbons in citrate are oxidized to CO2 and the reaction pathway supplies NADH for use in the oxidative phosphorylation and other metabolic processes. The pathway also supplies important precursor metabolites including 2-oxoglutarate. At the end of the cycle the remaining four-carbon part is transformed back to oxaloacetate. According to the genome sequence data, many organisms seem to lack genes for the full cycle, but contain genes for specific segments.

[Citrate cycle (TCA cycle, Krebs cycle) (module M00009, complete in this genome)]
(1) Acetyl-CoA + Oxaloacetate <=> Citrate. Citrate + CoA <=> Acetyl-CoA + H2O + Oxaloacetate (R00351, EC 2.3.3.1, 2.3.3.5). Catalysed by citrate synthase: gltA_1 (Pdca_07350), gltA_2 (Pdca_07380), gltA_3 (Pdca_10270), prpc (Pdca_61780), Pdca_61650.
(2) Citrate <=> Isocitrate. Citrate <=> cis-Aconitate + H2O (R01325, EC 4.2.1.3). Catalysed by aconitate hydratase: acnA (Pdca_32480). Then: Isocitrate <=> cis-Aconitate + H2O (R01900, EC 4.2.1.3). Catalysed by aconitate hydratase: acnA. Alternatively: Citrate <=> Isocitrate (R01324, EC 4.2.1.3). Catalysed by aconitate hydratase: acnA.
(3) Isocitrate => 2-Oxoglutarate. Isocitrate + NADP+ <=> Oxalosuccinate + NADPH + H+ (R01899, EC 1.1.1.42). Catalysed by isocitrate dehydrogenase: leuB_2 (Pdca_24100), Pdca_57310. Then: Oxalosuccinate <=> 2-Oxoglutarate + CO2 (R00268, EC 1.1.1.42). Catalysed by isocitrate dehydrogenase: leuB_2, Pdca_57310. Alternatively: Isocitrate + NADP+ <=> 2-Oxoglutarate + CO2 + NADPH + H+ (R00267, EC 1.1.1.42). Catalysed by isocitrate dehydrogenase: leuB_2, Pdca_57310.
(4) 2-Oxoglutarate + Enzyme N6-(lipoyl)lysine => [Dihydrolipoyllysine-residue succinyltransferase] S-succinyldihydrolipoyllysine. 2-Oxoglutarate + Thiamin diphosphate <=> 3-Carboxy-1-hydroxypropyl-ThPP + CO2 (R00621, EC 1.2.4.2). Catalysed by multifunctional 2-oxoglutarate metabolism enzyme: kgd (Pdca_55800). Then: 3-Carboxy-1-hydroxypropyl-ThPP + Enzyme N6-(lipoyl)lysine <=> [Dihydrolipoyllysine-residue succinyltransferase] S-succinyldihydrolipoyllysine + Thiamin diphosphate (R03316, EC 1.2.4.2). Catalysed by multifunctional 2-oxoglutarate metabolism enzyme: kgd. Alternatively: 2-Oxoglutarate + Enzyme N6-(lipoyl)lysine <=> [Dihydrolipoyllysine-residue succinyltransferase] S-succinyldihydrolipoyllysine + CO2 (R01700, EC 1.2.4.2). Catalysed by multifunctional 2-oxoglutarate metabolism enzyme: kgd.
(5) [Dihydrolipoyllysine-residue succinyltransferase] S-succinyldihydrolipoyllysine <=> Succinyl-CoA + Enzyme N6-(dihydrolipoyl)lysine. Succinyl-CoA + Enzyme N6-(dihydrolipoyl)lysine <=> CoA + [Dihydrolipoyllysine-residue succinyltransferase] S-succinyldihydrolipoyllysine (R02570, EC 2.3.1.61). Catalysed by multifunctional 2-oxoglutarate metabolism enzyme: kgd.
(6) Enzyme N6-(dihydrolipoyl)lysine <=> Enzyme N6-(lipoyl)lysine. Enzyme N6-(dihydrolipoyl)lysine + NAD+ <=> Enzyme N6-(lipoyl)lysine + NADH + H+ (R07618, EC 1.8.1.4). Catalysed by dihydrolipoyl dehydrogenase: pdhD_1 (Pdca_24610), lpdA (Pdca_33500).
- Alternative to steps 4-5: 2-Oxoglutarate <=> Succinyl-CoA. 2 Reduced ferredoxin + Succinyl-CoA + CO2 + 2 H+ <=> 2 Oxidized ferredoxin + 2-Oxoglutarate + CoA (R01197, EC 1.2.7.11, 1.2.7.3). Catalysed by 2-oxoglutarate/2-oxoacid ferredoxin oxidoreductase subunit alpha: korA (Pdca_59720); 2-oxoglutarate/2-oxoacid ferredoxin oxidoreductase subunit beta: korB (Pdca_59730).
(7) Succinyl-CoA <=> Succinate. ATP + Succinate + CoA <=> ADP + Orthophosphate + Succinyl-CoA (R00405, EC 6.2.1.5). Catalysed by succinyl-CoA synthetase alpha subunit: sucD (Pdca_57450); succinyl-CoA synthetase beta subunit: sucC (Pdca_57460).
(8) Succinate <=> Fumarate. Quinone + Succinate <=> Hydroquinone + Fumarate (R02164, EC 1.3.5.1). Catalysed by succinate dehydrogenase flavoprotein subunit: sdhA_1 (Pdca_20070), sdhA_2 (Pdca_20110); succinate dehydrogenase iron-sulfur subunit: Pdca_20080, sdhB (Pdca_20120); succinate dehydrogenase cytochrome b subunit: Pdca_20060.
(9) Fumarate <=> (S)-Malate. (S)-Malate <=> Fumarate + H2O (R01082, EC 4.2.1.2). Catalysed by fumarate hydratase, class I: Pdca_23400; fumarate hydratase, class II: fumC (Pdca_10670).
(10) (S)-Malate <=> Oxaloacetate. (S)-Malate + NAD+ <=> Oxaloacetate + NADH + H+ (R00342, EC 1.1.1.37). Catalysed by malate dehydrogenase: mdh (Pdca_42100), Pdca_49360.

[Pyruvate oxidation, pyruvate => acetyl-CoA (module M00307, complete in this genome)]
(1) Pyruvate + Thiamin diphosphate => 2-(alpha-Hydroxyethyl)thiamine diphosphate. Pyruvate + Thiamin diphosphate <=> 2-(alpha-Hydroxyethyl)thiamine diphosphate + CO2 (R00014, EC 1.2.4.1). Catalysed by pyruvate dehydrogenase E1 component: aceE_1 (Pdca_20660), aceE_2 (Pdca_23220).
(2) 2-(alpha-Hydroxyethyl)thiamine diphosphate + Enzyme N6-(lipoyl)lysine <=> [Dihydrolipoyllysine-residue acetyltransferase] S-acetyldihydrolipoyllysine + Thiamin diphosphate (R03270, EC 1.2.4.1). Catalysed by pyruvate dehydrogenase E1 component: aceE_1, aceE_2.
(3) [Dihydrolipoyllysine-residue acetyltransferase] S-acetyldihydrolipoyllysine <=> Acetyl-CoA + Enzyme N6-(dihydrolipoyl)lysine. Acetyl-CoA + Enzyme N6-(dihydrolipoyl)lysine <=> CoA + [Dihydrolipoyllysine-residue acetyltransferase] S-acetyldihydrolipoyllysine (R02569, EC 2.3.1.12). Catalysed by pyruvate dehydrogenase E2 component (dihydrolipoyllysine-residue acetyltransferase): Pdca_24600.
- Alternative to steps 1-3: Pyruvate => Acetyl-CoA. Pyruvate + CoA + NAD+ <=> Acetyl-CoA + CO2 + NADH + H+ (R00209, EC 1.2.1.104). Catalysed by pyruvate dehydrogenase E1 component: aceE_1, aceE_2; dihydrolipoyl dehydrogenase: pdhD_1, lpdA; pyruvate dehydrogenase E2 component (dihydrolipoyllysine-residue acetyltransferase): Pdca_24600. Alternatively: 2 Reduced ferredoxin + Acetyl-CoA + CO2 + 2 H+ <=> 2 Oxidized ferredoxin + Pyruvate + CoA (R01196, EC 1.2.7.11). Catalysed by 2-oxoglutarate/2-oxoacid ferredoxin oxidoreductase subunit alpha: korA; 2-oxoglutarate/2-oxoacid ferredoxin oxidoreductase subunit beta: korB.
(4) Enzyme N6-(dihydrolipoyl)lysine <=> Enzyme N6-(lipoyl)lysine. Reaction R07618 (pdhD_1, lpdA), as in step 6 of module M00009.

[Further reactions]
- Oxaloacetate => Phosphoenolpyruvate. GTP + Oxaloacetate <=> GDP + Phosphoenolpyruvate + CO2 (R00431, EC 4.1.1.32). Catalysed by phosphoenolpyruvate carboxykinase (GTP): pckG (Pdca_67540).
- Oxaloacetate => Phosphoenolpyruvate. ITP + Oxaloacetate <=> IDP + Phosphoenolpyruvate + CO2 (R00726, EC 4.1.1.32). Catalysed by phosphoenolpyruvate carboxykinase (GTP): pckG.
- Pyruvate => Oxaloacetate. ATP + Pyruvate + HCO3- <=> ADP + Orthophosphate + Oxaloacetate (R00344, EC 6.4.1.1). Catalysed by pyruvate carboxylase: Pdca_18350.

[Compounds on the reference map, across all species]
Pyruvate; Acetyl-CoA; 2-Oxoglutarate; Oxaloacetate; Succinate; Thiamin diphosphate; Phosphoenolpyruvate; Succinyl-CoA; Fumarate; (S)-Malate; Citrate; Isocitrate; cis-Aconitate; 2-(alpha-Hydroxyethyl)thiamine diphosphate; Oxalosuccinate; 3-Carboxy-1-hydroxypropyl-ThPP; Enzyme N6-(lipoyl)lysine; Enzyme N6-(dihydrolipoyl)lysine; [Dihydrolipoyllysine-residue succinyltransferase] S-succinyldihydrolipoyllysine; [Dihydrolipoyllysine-residue acetyltransferase] S-acetyldihydrolipoyllysine

[Modules complete in this genome]
- Citrate cycle, first carbon oxidation, oxaloacetate => 2-oxoglutarate (M00010)
- Citrate cycle, second carbon oxidation, 2-oxoglutarate => oxaloacetate (M00011)
- Gluconeogenesis, oxaloacetate => fructose-6P (M00003)
- Citrate cycle (TCA cycle, Krebs cycle) (M00009)
- Pyruvate oxidation, pyruvate => acetyl-CoA (M00307)
- Methylcitrate cycle (M00982)

[Related pathways]
- Glycolysis / Gluconeogenesis; Ascorbate and aldarate metabolism; Fatty acid biosynthesis; Fatty acid degradation; Oxidative phosphorylation; Arginine biosynthesis; Alanine, aspartate and glutamate metabolism; Valine, leucine and isoleucine degradation; Tyrosine metabolism; D-Amino acid metabolism; Glyoxylate and dicarboxylate metabolism
